XMP biosynthesis via de novo pathway in Amblyomma triste

Class: Purine metabolism. Proteins placed by automatic annotation (unreviewed entries).

Sub-pathway: XMP from IMP
Step 1 of 1: IMP dehydrogenase (EC 1.1.1.205). Genes: A0A023GKW5, A0A023GMK0
  IMP + NAD(+) + H2O = XMP + NADH + H(+) [RHEA:11708]
